L-serine biosynthesis in Actinomadura geliboluensis

Class: Amino-acid biosynthesis. Proteins placed by automatic annotation (unreviewed entries).

Sub-pathway: L-serine from 3-phospho-D-glycerate
Step 1 of 3: phosphoglycerate dehydrogenase (EC 1.1.1.95); 2-oxoglutarate reductase (EC 1.1.1.399). Genes: ETD96_19075 (A0A5S4GXF6)
  (2R)-3-phosphoglycerate + NAD(+) = 3-phosphooxypyruvate + NADH + H(+) [RHEA:12641]
  (R)-2-hydroxyglutarate + NAD(+) = 2-oxoglutarate + NADH + H(+) [RHEA:49612]
Step 3 of 3: phosphoserine phosphatase (EC 3.1.3.3). Genes: serB (ETD96_28285, A0A5S4GJC7)
  O-phospho-D-serine + H2O = D-serine + phosphate [RHEA:24873]
  O-phospho-L-serine + H2O = L-serine + phosphate [RHEA:21208]
